Pathway: MAPK signaling pathway - Ictalurus punctatus (channel catfish)
KEGG pathway ipu04010
Organism: Ictalurus punctatus (channel catfish) (Eukaryotes > Animals > Fishes > Siluriformes)
Genes are placed on KEGG's reference pathway by orthology. The organism may not use every step.
Class: Environmental Information Processing > Signal transduction

The mitogen-activated protein kinase (MAPK) cascade is a highly conserved module that is involved in various cellular functions, including cell proliferation, differentiation and migration. Mammals express at least four distinctly regulated groups of MAPKs, extracellular signal-related kinases (ERK)-1/2, Jun amino-terminal kinases (JNK1/2/3), p38 proteins (p38alpha/beta/gamma/delta) and ERK5, that are activated by specific MAPKKs: MEK1/2 for ERK1/2, MKK3/6 for the p38, MKK4/7 (JNKK1/2) for the JNKs, and MEK5 for ERK5. Each MAPKK, however, can be activated by more than one MAPKKK, increasing the complexity and diversity of MAPK signalling. Presumably each MAPKKK confers responsiveness to distinct stimuli. For example, activation of ERK1/2 by growth factors depends on the MAPKKK c-Raf, but other MAPKKKs may activate ERK1/2 in response to pro-inflammatory stimuli.

Interactions and regulation (reference wiring, genes placed by orthology):
3',5'-Cyclic AMP activates rapgef2a/rapgef2b/108263426 [RAPGEF2] and prkacaa group (prkacaa, prkacab, prkacbb, prkacba).
rapgef2a/rapgef2b/108263426 [RAPGEF2] activates hrasa group (hrasa, hrasb, kras, nras, rras2, rras, mrasb, mrasa, zgc:55558).
hrasa group activates braf, raf1b/raf1a and araf.
hrasa group is linked to map3k1 (relation type not given).
araf activates map2k1 and map2k2b/map2k2a by phosphorylation.
map2k2b/map2k2a phosphorylates mapk1/mapk3.
mapk1/mapk3 binds lamtor3.
mapk1/mapk3 phosphorylates maptb/mapta, stmn1/stmn1b/108272460 [STMN1], pla2g4ab group (pla2g4ab, pla2g4aa, 108269587 [PLA2G4], 108270284 [PLA2G4], 108270285 [PLA2G4]), mknk2b/mknk1/108278138 [MKNK], rps6ka3b group (rps6ka3b, rps6ka3a, rps6ka2, rps6kal, rps6ka1), elk1, elk4 and the complex of myca/mycb + max/108269635 [MAX].
lamtor3 binds map2k1 and map2k2b/map2k2a.
map2k1 phosphorylates mapk1/mapk3.
rps6ka3b group phosphorylates atf4a.
mknk2b/mknk1/108278138 [MKNK] phosphorylates atf4a.
raf1b/raf1a phosphorylates map2k1 and map2k2b/map2k2a.
braf phosphorylates map2k1 and map2k2b/map2k2a.
map3k1 phosphorylates chuk/ikbkb/ikbkg, map2k4a/map2k4b, map2k1 and map2k2b/map2k2a.
chuk/ikbkb/ikbkg acts indirectly on nfkb1/nfkb2/rela.
map2k4a/map2k4b binds mapk8ip3, crk/crkl/108260055 [CRK], flna and arrb2b/arrb2a/arrb1.
map2k4a/map2k4b phosphorylates mapk8a group (mapk8a, mapk8b, mapk10, mapk9).
mapk8ip3 binds map3k1.
mapk8a group binds mapk8ip3 and crk/crkl/108260055 [CRK].
mapk8a group phosphorylates jun group (jun, june, fosab, fosaa, fosl1b, 108267848 [JUN], si:ch211-153j24.3), jund, elk1 and tp53/108267915 [TP53].
mapk8a group inhibits nfatc3a/nfatc3b by phosphorylation.
prkacaa group phosphorylates rap1ab/rap1aa/rap1b.
rap1ab/rap1aa/rap1b activates braf.
Diacylglycerol activates prkcab group (prkcab, prkcaa, prkcba, prkcbb, prkcg) and prkacaa group.
prkcab group phosphorylates hrasa group and raf1b/raf1a.
cacna1ab group (cacna1ab, cacna1aa, cacna1ba, cacna1bb, cacna1c, cacna1db, cacna1da, cacna1ea, cacna1eb, cacna1fb, cacna1fa, cacna1g, cacna1ha, cacna1sa, cacna1sb, cacna2d2b, cacna2d2a, cacna2d3, cacna2d3a, cacna2d4b, cacnb1, cacnb2b, cacnb2a, cacnb3b, cacnb4a, cacnb4b, cacng1a, cacng1b, cacng3a, cacng3b, cacng4b, cacng4a, cacng5a, cacng5b, cacng6b, cacng6a, cacng7b, cacng8b, cacng8a, 108265205 [CACNA1E], 108272343 [CACNA1I], 108276491 [CACNA1I], 108264659 [CACNA2D1], 108272395 [CACNG2], 108275959 [CACNG2]) is linked to rasgrf1/rasgrf2b/rasgrf2a and rasgrp4 group (rasgrp4, rasgrp2, rasgrp3, 108269613 [RASGRP1], 108261011 [RASGRP2]) via Calcium cation.
rasgrp4 group activates hrasa group.
rasgrf1/rasgrf2b/rasgrf2a activates hrasa group.
egf group (egf, tgfa, fgf1a, fgf1b, fgf2, fgf5, fgf10b, fgf8b, fgf20a, fgf8a, fgf7, fgf17, fgf9, fgf24, fgf20b, fgf16, fgf3, fgf4, fgf22, fgf18a, fgf18b, fgf10a, fgf6b, fgf19, fgf6a, fgf23, ngfb, ngfa, bdnf, ntf3, igf1, igf2b, igf2a, pdgfbb, pdgfba, pdgfc, pdgfd, csf1a, kitlga, kitlgb, vegfab, vegfaa, pgfa, pgfb, vegfd, vegfc, hgfb, angpt1, angpt2b, angpt2a, efna3b, efna5b, efna1b, efna3a, efna1a, efna2a, efna5a, gdnfa, 108259786 [INS], 108259964 [INS], 108280599 [INS], 108259440 [PDGFA], 108279200 [VEGFA], si:dkey-246i14.3, 108270832 [EFNA], 108259172 [PSPN]) activates egfra group (egfra, erbb2, erbb3a, erbb3b, fgfr2, fgfr3, fgfr4, ngfra, nradd, ngfrb, ntrk1, ntrk2b, ntrk2a, insra, insrb, igf1ra, igf1rb, pdgfra, pdgfrb, csf1rb, kita, kitb, flt3, flt1, kdrl, flt4, kdr, met, tek, epha2a, epha2b, ret, 108258402 [ERBB4], 108258873 [ERBB4], 108266386 [ERBB4], 108265400 [FGFR1], 108276549 [FGFR2], 100526732 [CSF1R]).
gna12a group (gna12a, gng12a, gng12b, 108276218 [GNG12]) activates rasa2.
rasa2 inhibits hrasa group.
sos1/sos2/108263000 [SOS] binds grb2a/grb2b.
sos1/sos2/108263000 [SOS] activates hrasa group.
grb2a/grb2b binds egfra group.
nf1b/nf1a inhibits hrasa group.
rasa1a inhibits hrasa group.
ptprr group (ptprr, ptpn5, dusp3b, dusp3a) inhibits mapk1/mapk3 by dephosphorylation.
dusp1 group (dusp1, dusp7, dusp5, dusp2, dusp8a, dusp4, dusp16, dusp8b, dusp6, dusp10, si:ch211-195b15.8) inhibits mapk1/mapk3 by dephosphorylation.
ada group (ada, hsc70, hspa8b, 100305036 [HSPA1_6_8], 108259092 [HSPA1_6_8], 108259095 [HSPA1_6_8], 108262339 [HSPA1_6_8], 108277187 [HSPA1_6_8], 128629166 [HSPA1_6_8], 128629167 [HSPA1_6_8]) inhibits mapk8a group.
ppp3cca group (ppp3cca, ppp3cb, ppp3ccb, ppp3ca, ppp3r1b, ppp3r1a, 108267763 [PPP3C]) dephosphorylates nfatc3a/nfatc3b.
The complex of srfb/108270922 [SRF] + elk4 + elk1 induces expression of fosab group (fosab, fosaa, fosl1b, si:ch211-153j24.3).
srfb/108270922 [SRF] binds elk1 and elk4.
rac1b group (rac1b, rac1a, cdc42, cdc42l2, rac2, rac3a, 108272678 [CDC42]) activates map3k1 and pak1/pak2a/pak2b.
pak1/pak2a/pak2b phosphorylates map3k2/map3k3/map3k22.
map4k4/108258915 [MAP4K4] phosphorylates map3k1.
map4k3b phosphorylates map3k1.
map3k10/map3k21 phosphorylates map2k7.
map2k7 binds mapk8ip3.
map2k7 phosphorylates mapk8a group.
map3k8 phosphorylates map3k14a/map3k14b, chuk/ikbkb/ikbkg, map2k1 and map2k2b/map2k2a.
map3k14a/map3k14b acts indirectly on nfkb1/nfkb2/rela.
map3k14a/map3k14b phosphorylates chuk/ikbkb/ikbkg.
ppm1ab group (ppm1ab, ppm1aa, ppm1na, ppm1nb) inhibits map2k6, map2k7 and map2k4a/map2k4b by dephosphorylation.
map2k6 phosphorylates mapk14b group (mapk14b, mapk13, mapk14a, mapk11, mapk12b, mapk12a, zgc:171775).
mapk14b group phosphorylates atf2, elk1, tp53/108267915 [TP53], elk4, ddit3, max/108269635 [MAX], mef2cb, mapkapk5, mapkapk2a/mapkapk3, rps6ka5/rps6ka4 and cdc25b.
rps6ka5/rps6ka4 phosphorylates atf4a.
mapkapk2a/mapkapk3 phosphorylates hspb15/hspb1 and atf4a.
mapkapk5 phosphorylates hspb15/hspb1.
mapk8ip1a/mapk8ip1b binds mapk8a group, map2k7 and 108260854 [MAP3K11].
108260854 [MAP3K11] binds mapk8ip3.
108260854 [MAP3K11] phosphorylates map2k7.
dusp7 group (dusp7, dusp5, dusp2, dusp8a, dusp4, dusp16, dusp8b, dusp10, si:ch211-195b15.8) inhibits mapk8a group and mapk14b group by dephosphorylation.
mecom inhibits mapk8a group.
tnfa activates tnfrsf1a/si:ch211-112c15.8.
tnfrsf1a/si:ch211-112c15.8 is linked to tradd (relation type not given).
tradd activates traf2a/traf2b.
tradd indirectly activates casp3b/casp3a.
casp3b/casp3a activates stk3/108271901 [STK4], pak1/pak2a/pak2b and map3k1.
traf2a/traf2b activates map4k2/map4k6, map3k5/si:ch211-1i11.3, map3k1 and tab1.
tab1 activates map3k7.
map3k7 phosphorylates map3k14a/map3k14b, chuk/ikbkb/ikbkg, map2k6 and nlk1/nlk2.
map3k5/si:ch211-1i11.3 phosphorylates map2k6.
100304696 [IL1B]/100304697 [IL1B] activates il1rl2/108259002 [IL1R1]/108277591 [IL1RAP].
il1rl2/108259002 [IL1R1]/108277591 [IL1RAP] activates myd88.
myd88 activates irak1/irak4.
irak1/irak4 indirectly activates traf6.
traf6 binds tab1.
faslg activates fas.
fas activates daxx.
daxx activates map3k5/si:ch211-1i11.3.
tgfb1b group (tgfb1b, tgfb1a, tgfb5, tgfb2, tgfb3) activates tgfbr2l group (tgfbr2l, tgfbr2b, tgfbr2a, tgfbr1b).
tgfbr2l group activates daxx.
map3k12/map3k13 phosphorylates map2k7.
map3k20a phosphorylates map2k7.
akt3b group (akt3b, akt3a, akt2, akt1) inhibits map3k5/si:ch211-1i11.3 and map2k4a/map2k4b by phosphorylation.
ptprr group inhibits mapk8a group and mapk14b group by dephosphorylation.
gadd45ba group (gadd45ba, gadd45ga, gadd45bb, gadd45ab, gadd45gb.1, gadd45aa, 108278540 [GADD45]) activates map3k4.
map3k4 activates map2k6 by phosphorylation.
tab2 binds traf6.
tab2 activates map3k7.
ecsit binds traf6.
taok3a group (taok3a, taok3b, taok2b, taok1a, taok2a, taok1b) activates map2k6 by phosphorylation.
ppm1ba/ppm1bb inhibits map3k7 by dephosphorylation.
ppp5c inhibits map3k5/si:ch211-1i11.3 by dephosphorylation.
map2k5 phosphorylates mapk7.
mapk7 phosphorylates nr4a1/108255274 [NR4A1].

Genes:
casp3b (100528811): caspase-3b [K02187; EC 3.4.22.56]
casp3a (108260860): caspase-3a [K02187; EC 3.4.22.56]
daxx (108272674): death domain-associated protein 6 isoform X1 [K02308]
nfkb1 (108277163): nuclear factor NF-kappa-B p105 subunit isoform X1 [K02580]
ngfb (108271566): nerve growth factor [K02582]
ngfa (108276493): neurotrophin-7 [K02582]
ngfra (108260737): tumor necrosis factor receptor superfamily member 16 isoform X2 [K02583]
nradd (108267207): tumor necrosis factor receptor superfamily member 16 [K02583]
ngfrb (108273578): nerve growth factor receptor b [K02583]
prkcab (108259727): protein kinase C alpha type isoform X1 [K02677; EC 2.7.11.13]
prkcaa (108273127): protein kinase C, alpha, a isoform X2 [K02677; EC 2.7.11.13]
hrasa (100528230): HRas proto-oncogene, GTPase a [K02833]
hrasb (108259582): HRas proto-oncogene, GTPase b [K02833]
108263000: LOW QUALITY PROTEIN: son of sevenless homolog 2 [K03099]
sos1 (108270875): son of sevenless homolog 1 isoform X1 [K03099]
sos2 (128631210): LOW QUALITY PROTEIN: son of sevenless homolog 2 [K03099]
tnfa (100304592): tumor necrosis factor a (TNF superfamily, member 2) [K03156]
tnfrsf1a (108268297): tumor necrosis factor receptor superfamily member 1A [K03158]
si:ch211-112c15.8 (108276487): tumor necrosis factor receptor superfamily member 1A [K03158]
tradd (108271009): tumor necrosis factor receptor type 1-associated DEATH domain protein [K03171]
traf2a (108255825): TNF receptor-associated factor 2 isoform X1 [K03173; EC 2.3.2.27]
traf2b (108259928): TNF receptor-associated factor 2 [K03173; EC 2.3.2.27]
traf6 (108259200): TNF receptor-associated factor 6 [K03175; EC 2.3.2.27]
ntrk1 (108256584): high affinity nerve growth factor receptor isoform X1 [K03176; EC 2.7.10.1]
100305036: heat shock cognate 71 kDa protein [K03283]
108259092: heat shock 70 kDa protein 1 [K03283]
108259095: heat shock 70 kDa protein 1 [K03283]
108262339: heat shock 70 kDa protein 1-like [K03283]
ada (108276297): adenosine deaminase [K03283]
108277187: heat shock cognate 71 kDa protein [K03283]
hsc70 (108277666): heat shock cognate 71 kDa protein [K03283]
hspa8b (108277936): heat shock protein family A (Hsp70) member 8b [K03283]
128629166: heat shock 70 kDa protein 1-like [K03283]
128629167: heat shock 70 kDa protein 1-like [K03283]
cacna1ab (108259478): calcium channel, voltage-dependent, P/Q type, alpha 1A subunit, b isoform X4 [K04344]
cacna1aa (108273835): voltage-dependent P/Q-type calcium channel subunit alpha-1A [K04344]
prkacaa (100528913): protein kinase, cAMP-dependent, catalytic, alpha, genome duplicate a [K04345; EC 2.7.11.11]
prkacab (108258341): cAMP-dependent protein kinase catalytic subunit alpha [K04345; EC 2.7.11.11]
prkacbb (108267323): protein kinase, cAMP-dependent, catalytic, beta b isoform X1 [K04345; EC 2.7.11.11]
prkacba (108270713): protein kinase, cAMP-dependent, catalytic, beta a [K04345; EC 2.7.11.11]
gna12a (108257129): guanine nucleotide-binding protein subunit alpha-12a isoform X1 [K04346]
gng12a (100529033): guanine nucleotide-binding protein G(I)/G(S)/G(O) subunit gamma-12a [K04347]
gng12b (108271932): guanine nucleotide-binding protein G(I)/G(S)/G(O) subunit gamma-12 [K04347]
108276218: guanine nucleotide-binding protein G(I)/G(S)/G(O) subunit gamma-12-like [K04347]
ppp3cca (108255714): protein phosphatase 3, catalytic subunit, gamma isozyme, a isoform X1 [K04348; EC 3.1.3.16]
108267763: protein phosphatase 3 catalytic subunit alpha isoform X2 [K04348; EC 3.1.3.16]
ppp3cb (108274683): serine/threonine-protein phosphatase 2B catalytic subunit beta isoform isoform X1 [K04348; EC 3.1.3.16]
ppp3ccb (108276890): protein phosphatase 3, catalytic subunit, gamma isozyme, b isoform X1 [K04348; EC 3.1.3.16]
ppp3ca (108278499): serine/threonine-protein phosphatase 2B catalytic subunit alpha isoform isoform X1 [K04348; EC 3.1.3.16]
rasgrf1 (108264256): ras-specific guanine nucleotide-releasing factor 1 [K04349]
rasgrp4 (108264291): RAS guanyl-releasing protein 1 [K04350]
108269613: RAS guanyl-releasing protein 1 [K04350]
rasa1a (108255829): Ras GTPase-activating protein 1 [K04352]
rap1ab (108255244): ras-related protein rap1ab [K04353]
rap1aa (108265690): RAP1A, member of RAS oncogene family a [K04353]
bdnf (108259104): brain-derived neurotrophic factor [K04355]
ntf3 (108279451): neurotrophin 3 [K04356]
egf (108268549): pro-epidermal growth factor isoform X1 [K04357]
fgf5 (108255401): fibroblast growth factor 5 [K04358]
fgf10b (108255649): fibroblast growth factor 10b [K04358]
fgf8b (108258517): fibroblast growth factor 8b [K04358]
fgf20a (108260667): fibroblast growth factor 20a [K04358]
fgf8a (108262899): fibroblast growth factor 8 [K04358]
fgf7 (108264500): fibroblast growth factor 7 [K04358]
fgf17 (108265214): fibroblast growth factor 17 isoform X1 [K04358]
fgf9 (108266192): fibroblast growth factor 4 [K04358]
fgf24 (108268415): fibroblast growth factor 24 [K04358]
fgf20b (108268489): fibroblast growth factor 20b [K04358]
fgf16 (108268793): fibroblast growth factor 16 [K04358]
fgf3 (108270540): fibroblast growth factor 3 [K04358]
fgf4 (108270541): fibroblast growth factor 4 isoform X1 [K04358]
fgf22 (108270578): fibroblast growth factor 22 [K04358]
fgf18a (108274431): fibroblast growth factor 18a isoform X1 [K04358]
fgf18b (108276546): fibroblast growth factor 18b isoform X1 [K04358]
fgf10a (108278508): fibroblast growth factor 10a [K04358]
fgf6b (108279521): fibroblast growth factor 6b [K04358]
108259440: platelet-derived growth factor subunit A isoform X1 [K04359]
pdgfbb (108260470): uncharacterized protein pdgfbb isoform X1 [K04359]
ntrk2b (108259739): neurotrophic tyrosine kinase, receptor, type 2b [K04360; EC 2.7.10.1]
ntrk2a (108265887): neurotrophic tyrosine kinase, receptor, type 2a isoform X1 [K04360; EC 2.7.10.1]
egfra (108280575): epidermal growth factor receptor [K04361; EC 2.7.10.1]
108265400: fibroblast growth factor receptor 1-A isoform X2 [K04362; EC 2.7.10.1]
pdgfra (108258040): platelet-derived growth factor receptor alpha [K04363; EC 2.7.10.1]
grb2a (100528114): growth factor receptor-bound protein 2a [K04364]
grb2b (108256494): growth factor receptor-bound protein 2b [K04364]
braf (108279928): serine/threonine-protein kinase B-raf [K04365; EC 2.7.11.1]
raf1b (108255012): RAF proto-oncogene serine/threonine-protein kinase isoform X1 [K04366; EC 2.7.11.1]
raf1a (108276324): raf-1 proto-oncogene, serine/threonine kinase a isoform X5 [K04366; EC 2.7.11.1]
map2k1 (124627985): dual specificity mitogen-activated protein kinase kinase 1 [K04368; EC 2.7.12.2]
map2k2b (100528123): dual specificity mitogen-activated protein kinase kinase 2b [K04369; EC 2.7.12.2]
map2k2a (108271291): dual specificity mitogen-activated protein kinase kinase 2a [K04369; EC 2.7.12.2]
lamtor3 (100529030): ragulator complex protein LAMTOR3 [K04370]
mapk1 (108255782): mitogen-activated protein kinase 1 [K04371; EC 2.7.11.24]
mapk3 (108256206): mitogen-activated protein kinase 3 [K04371; EC 2.7.11.24]
mknk2b (108264982): MAP kinase-interacting serine/threonine-protein kinase 2b isoform X1 [K04372; EC 2.7.11.1]
mknk1 (108270792): MAP kinase-interacting serine/threonine-protein kinase 1 isoform X1 [K04372; EC 2.7.11.1]
108278138: MAP kinase-interacting serine/threonine-protein kinase 2 isoform X1 [K04372; EC 2.7.11.1]
rps6ka3b (108256425): ribosomal protein S6 kinase alpha-3 isoform X1 [K04373; EC 2.7.11.1]
rps6ka3a (108260206): ribosomal protein S6 kinase alpha-1 [K04373; EC 2.7.11.1]
rps6ka2 (108263555): ribosomal protein S6 kinase alpha-2 [K04373; EC 2.7.11.1]
rps6kal (108269104): ribosomal protein S6 kinase alpha-6 isoform X1 [K04373; EC 2.7.11.1]
rps6ka1 (108270094): ribosomal protein S6 kinase alpha-1 isoform X1 [K04373; EC 2.7.11.1]
atf4a (108273192): cyclic AMP-dependent transcription factor ATF-4 [K04374]
elk1 (108265889): ETS domain-containing protein Elk-1 [K04375]
elk4 (108254839): ETS domain-containing protein Elk-4 [K04376]
myca (100304504): Myc proto-oncogene protein [K04377]
mycb (108268289): Myc proto-oncogene protein [K04377]
srfb (108263590): serum response factor [K04378]
108270922: serum response factor [K04378]
si:ch211-153j24.3 (108255380): protein c-Fos isoform X1 [K04379]
fosab (108260991): v-fos FBJ murine osteosarcoma viral oncogene homolog Ab [K04379]
fosaa (108269548): protein c-Fos [K04379]
fosl1b (108278451): protein c-Fos [K04379]
maptb (108272803): microtubule-associated protein tau isoform X1 [K04380]
mapta (108274153): microtubule-associated protein tau isoform X1 [K04380]
stmn1 (100528882): stathmin 1 [K04381]
stmn1b (108269823): stathmin 1 [K04381]
108272460: stathmin 1 [K04381]
108259002: interleukin-1 receptor type 1 [K04386]
il1rl2 (108266615): interleukin-1 receptor-like 2 isoform X2 [K04386]
tgfbr2l (108266333): TGF-beta receptor type-2 [K04388; EC 2.7.11.30]
tgfbr2b (108270231): TGF-beta receptor type-2 isoform X1 [K04388; EC 2.7.11.30]
tgfbr2a (108274807): TGF-beta receptor type-2 isoform X1 [K04388; EC 2.7.11.30]
faslg (108257517): tumor necrosis factor ligand superfamily member 6 [K04389]
fas (100304627): Fas cell surface death receptor precursor [K04390]
rac1b (108257150): ras-related C3 botulinum toxin substrate 1b isoform X1 [K04392]
rac1a (108273830): ras-related C3 botulinum toxin substrate 1 [K04392]
cdc42 (100528978): cell division control protein 42 homolog [K04393]
108272678: cell division control protein 42 homolog [K04393]
cdc42l2 (108276251): cell division cycle 42 like 2 [K04393]
gadd45ba (100528927): growth arrest and DNA-damage-inducible, beta a [K04402]
gadd45ga (108264936): growth arrest and DNA-damage-inducible, gamma a [K04402]
gadd45bb (108267448): growth arrest and DNA-damage-inducible, beta b [K04402]
gadd45ab (108272203): growth arrest and DNA-damage-inducible, alpha, b [K04402]
gadd45gb.1 (108278539): growth arrest and DNA-damage-inducible, gamma b, tandem duplicate 1 [K04402]
108278540: growth arrest and DNA damage-inducible protein GADD45 gamma-like [K04402]
gadd45aa (108280806): growth arrest and DNA-damage-inducible, alpha, a [K04402]
tab1 (108273215): TAK1-binding protein 1 [K04403]
tab2 (108275278): TAK1-binding protein 2 [K04404]
ecsit (108267587): evolutionarily conserved signaling intermediate in Toll pathway, mitochondrial isoform X1 [K04405]
map4k3b (108269591): mitogen-activated protein kinase kinase kinase kinase 3 isoform X1 [K04406; EC 2.7.11.1]
108258915: TRAF2 and NCK-interacting protein kinase isoform X3 [K04407; EC 2.7.11.1]
map4k4 (108266573): misshapen-like kinase 1 isoform X1 [K04407; EC 2.7.11.1]
pak1 (108264802): serine/threonine-protein kinase PAK 1 [K04409; EC 2.7.11.1]
pak2a (108267562): serine/threonine-protein kinase PAK 2a isoform X1 [K04410; EC 2.7.11.1]
pak2b (108271286): serine/threonine-protein kinase PAK 2b isoform X1 [K04410; EC 2.7.11.1]
108271901: serine/threonine-protein kinase 4 [K04411]
stk3 (108256932): serine/threonine-protein kinase 3 [K04412]
map4k2 (108268048): mitogen-activated protein kinase kinase kinase kinase 2 isoform X1 [K04414; EC 2.7.11.1]
map4k6 (108278980): mitogen-activated protein kinase kinase kinase kinase 6 isoform X1 [K04414; EC 2.7.11.1]
map3k8 (108274187): mitogen-activated protein kinase kinase kinase 8 [K04415; EC 2.7.11.25]
map3k1 (108277254): mitogen-activated protein kinase kinase kinase 1 isoform X1 [K04416; EC 2.7.11.25]
map3k10 (108264755): mitogen-activated protein kinase kinase kinase 10 [K04418; EC 2.7.11.25]
108260854: mitogen-activated protein kinase kinase kinase 11 [K04419; EC 2.7.11.25]
map3k2 (108272715): mitogen-activated protein kinase kinase kinase 2 [K04420; EC 2.7.11.25]
map3k3 (108256020): mitogen-activated protein kinase kinase kinase 3 isoform X2 [K04421; EC 2.7.11.25]
map3k22 (108256334): mitogen-activated protein kinase kinase kinase 22 [K04421; EC 2.7.11.25]
map3k13 (108266772): mitogen-activated protein kinase kinase kinase 13 isoform X1 [K04422; EC 2.7.11.25]
map3k12 (108265230): mitogen-activated protein kinase kinase kinase 12 [K04423; EC 2.7.11.25]
map3k20a (108266646): mitogen-activated protein kinase kinase kinase 20 isoform X1 [K04424; EC 2.7.11.25]
map3k5 (108257027): mitogen-activated protein kinase kinase kinase 5 isoform X1 [K04426; EC 2.7.11.25]
si:ch211-1i11.3 (108268173): mitogen-activated protein kinase kinase kinase 5 isoform X3 [K04426; EC 2.7.11.25]
map3k7 (108256841): mitogen-activated protein kinase kinase kinase 7 isoform X1 [K04427; EC 2.7.11.25]
map3k4 (108260840): mitogen-activated protein kinase kinase kinase 4 isoform X1 [K04428; EC 2.7.11.25]
taok3a (108255805): serine/threonine-protein kinase TAO3 [K04429; EC 2.7.11.1]
taok3b (108270643): serine/threonine-protein kinase TAO3 [K04429; EC 2.7.11.1]
taok2b (108273910): serine/threonine-protein kinase TAO2 isoform X1 [K04429; EC 2.7.11.1]
taok1a (108277908): serine/threonine-protein kinase TAO1 [K04429; EC 2.7.11.1]
taok2a (108278428): serine/threonine-protein kinase TAO2 isoform X1 [K04429; EC 2.7.11.1]
taok1b (108278933): serine/threonine-protein kinase TAO1 [K04429; EC 2.7.11.1]
map2k4a (108272999): dual specificity mitogen-activated protein kinase kinase 4 isoform X1 [K04430; EC 2.7.12.2]
map2k4b (108274195): dual specificity mitogen-activated protein kinase kinase 4b isoform X1 [K04430; EC 2.7.12.2]
map2k7 (108258614): dual specificity mitogen-activated protein kinase kinase 7 isoform X1 [K04431; EC 2.7.12.2]
map2k6 (108274084): dual specificity mitogen-activated protein kinase kinase 6 isoform X1 [K04433; EC 2.7.12.2]
mapk8ip1a (108268451): C-Jun-amino-terminal kinase-interacting protein 1a [K04434]
mapk8ip1b (108271162): C-Jun-amino-terminal kinase-interacting protein 1 [K04434]
mapk8ip3 (108255773): mitogen-activated protein kinase 8 interacting protein 3 [K04436]
flna (101154674): filamin-A isoform X1 [K04437]
108260055: adapter molecule crk [K04438]
crk (108278187): adapter molecule crk [K04438]
crkl (108278795): crk-like protein [K04438]
arrb2b (108267683): arrestin, beta 2b [K04439]
arrb2a (108277291): arrestin, beta 2a isoform X3 [K04439]
arrb1 (128628666): beta-arrestin-1 [K04439]
mapk8a (108263675): mitogen-activated protein kinase 8 isoform X1 [K04440; EC 2.7.11.24]
mapk8b (108274025): mitogen-activated protein kinase 8 isoform X2 [K04440; EC 2.7.11.24]
mapk10 (108278438): mitogen-activated protein kinase 10 isoform X6 [K04440; EC 2.7.11.24]
mapk9 (108278622): mitogen-activated protein kinase 9 isoform X1 [K04440; EC 2.7.11.24]
mapk14b (108254806): mitogen-activated protein kinase 14B isoform X1 [K04441; EC 2.7.11.24]
mapk13 (108265696): mitogen-activated protein kinase 13 [K04441; EC 2.7.11.24]
mapk14a (108265726): mitogen-activated protein kinase 14A isoform X1 [K04441; EC 2.7.11.24]
zgc:171775 (108276094): STKc_p38 domain-containing protein [K04441; EC 2.7.11.24]
mapk11 (108279456): mitogen-activated protein kinase 11 [K04441; EC 2.7.11.24]
mapk12b (108279513): mitogen-activated protein kinase 12b [K04441; EC 2.7.11.24]
mapk12a (124627952): mitogen-activated protein kinase 12 [K04441; EC 2.7.11.24]
mapkapk5 (108255819): MAP kinase-activated protein kinase 5 isoform X1 [K04442; EC 2.7.11.1]
mapkapk2a (108255116): MAP kinase-activated protein kinase 2 isoform X1 [K04443; EC 2.7.11.1]
mapkapk3 (108281044): MAP kinase-activated protein kinase 3 [K04444; EC 2.7.11.1]
rps6ka5 (108270373): ribosomal protein S6 kinase alpha-5 [K04445; EC 2.7.11.1]
jun (108258130): transcription factor AP-1 [K04448]
june (108260086): junE proto-oncogene, AP-1 transcription factor subunit [K04448]
108267848: transcription factor Jun isoform X1 [K04448]
jund (108280549): transcription factor jun-D [K04449]
atf2 (108266715): cyclic AMP-dependent transcription factor ATF-2 [K04450]
tp53 (100304476): cellular tumor antigen p53 [K04451]
108267915: cellular tumor antigen p53 isoform X1 [K04451]
ddit3 (108271880): DNA damage-inducible transcript 3 protein isoform X1 [K04452]
max (108257598): protein max isoform X1 [K04453]
108269635: protein max isoform X2 [K04453]
mef2cb (108255865): MADS-box transcription enhancer factor 2C [K04454]
hspb15 (108260309): heat shock protein, alpha-crystallin-related, b15 [K04455]
hspb1 (108260422): heat shock protein beta-1 [K04455]
akt3b (108259077): RAC-gamma serine/threonine-protein kinase isoform X2 [K04456; EC 2.7.11.1]
akt3a (108263416): RAC-gamma serine/threonine-protein kinase isoform X2 [K04456; EC 2.7.11.1]
akt2 (108264340): RAC-beta serine/threonine-protein kinase [K04456; EC 2.7.11.1]
akt1 (108269621): RAC-alpha serine/threonine-protein kinase isoform X1 [K04456; EC 2.7.11.1]
ppm1ab (108258036): protein phosphatase, Mg2+/Mn2+ dependent, 1Ab isoform X1 [K04457; EC 3.1.3.16]
ppm1aa (108263088): protein phosphatase 1A isoform X1 [K04457; EC 3.1.3.16]
ppm1na (108277626): protein phosphatase, Mg2+/Mn2+ dependent, 1Na (putative) [K04457; EC 3.1.3.16]
ppm1nb (108278433): protein phosphatase, Mg2+/Mn2+ dependent, 1Nb (putative) isoform X1 [K04457; EC 3.1.3.16]
ptprr (108280068): receptor-type tyrosine-protein phosphatase R [K04458; EC 3.1.3.48]
dusp7 (108254865): dual specificity protein phosphatase 7 [K04459; EC 3.1.3.16, 3.1.3.48]
dusp5 (108259432): dual specificity protein phosphatase 5 [K04459; EC 3.1.3.16, 3.1.3.48]
dusp2 (108265928): dual specificity protein phosphatase 2 [K04459; EC 3.1.3.16, 3.1.3.48]
dusp8a (108274976): dual specificity protein phosphatase 8 isoform X1 [K04459; EC 3.1.3.16, 3.1.3.48]
dusp4 (108279297): dual specificity protein phosphatase 4 [K04459; EC 3.1.3.16, 3.1.3.48]
dusp16 (108279916): dual specificity protein phosphatase 16 [K04459; EC 3.1.3.16, 3.1.3.48]
si:ch211-195b15.8 (108280354): dual specificity protein phosphatase 8 [K04459; EC 3.1.3.16, 3.1.3.48]
dusp8b (124627907): dual specificity protein phosphatase 8 isoform X1 [K04459; EC 3.1.3.16, 3.1.3.48]
ppp5c (108280737): serine/threonine-protein phosphatase 5 [K04460; EC 3.1.3.16]
ppm1ba (108263292): protein phosphatase 1B [K04461; EC 3.1.3.16]
ppm1bb (108273990): protein phosphatase 1bb isoform X1 [K04461; EC 3.1.3.16]
mecom (108269179): MDS1 and EVI1 complex locus protein EVI1-A isoform X1 [K04462; EC 2.1.1.367]
map2k5 (108259579): dual specificity mitogen-activated protein kinase kinase 5 isoform X1 [K04463; EC 2.7.12.2]
mapk7 (108273635): mitogen-activated protein kinase 7 [K04464; EC 2.7.11.24]
108255274: nuclear receptor subfamily 4 group A member 1 [K04465]
nr4a1 (108276383): nuclear receptor subfamily 4 group A member 1 [K04465]
map3k14a (108259239): mitogen-activated protein kinase kinase kinase 14 [K04466; EC 2.7.11.25]
map3k14b (108263809): uncharacterized protein LOC108263809 isoform X1 [K04466; EC 2.7.11.25]
chuk (108263650): inhibitor of nuclear factor kappa-B kinase subunit alpha [K04467; EC 2.7.11.10]
nlk1 (108260705): nemo-like kinase, type 1 [K04468; EC 2.7.11.24]
nlk2 (108277876): serine/threonine-protein kinase NLK [K04468; EC 2.7.11.24]
nfkb2 (108263483): nuclear factor of kappa light polypeptide gene enhancer in B-cells 2 [K04469]
100304696: interleukin 1, beta [K04519]
100304697: interleukin-1 beta [K04519]
108259786: insulin [K04526]
108259964: insulin [K04526]
108280599: insulin [K04526]
insra (108267827): insulin receptor a [K04527; EC 2.7.10.1]
insrb (108271075): insulin receptor b [K04527; EC 2.7.10.1]
tgfbr1b (108271704): TGF-beta receptor type-1b [K04674; EC 2.7.11.30]
108277591: interleukin 1 receptor accessory protein [K04723]
myd88 (100305041): myeloid differentiation primary response protein MyD88 [K04729]
irak1 (108265822): interleukin-1 receptor-associated kinase 1 isoform X1 [K04730; EC 2.7.11.1]
irak4 (100528915): interleukin-1 receptor-associated kinase 4 [K04733; EC 2.7.11.1]
rela (108260779): transcription factor p65 [K04735]
cacna1ba (108255844): calcium channel, voltage-dependent, N type, alpha 1B subunit, a isoform X1 [K04849]
cacna1bb (108278949): voltage-dependent N-type calcium channel subunit alpha-1B isoform X1 [K04849]
cacna1c (108279829): voltage-dependent L-type calcium channel subunit alpha-1C isoform X1 [K04850]
cacna1db (108265454): voltage-dependent L-type calcium channel subunit alpha-1D isoform X1 [K04851]
cacna1da (108281043): calcium channel, voltage-dependent, L type, alpha 1D subunit, a isoform X1 [K04851]
108265205: voltage-dependent R-type calcium channel subunit alpha-1E [K04852]
cacna1ea (108265206): voltage-dependent R-type calcium channel subunit alpha-1E [K04852]
cacna1eb (108267309): voltage-dependent R-type calcium channel subunit alpha-1E [K04852]
cacna1fb (108265065): calcium channel, voltage-dependent, L type, alpha 1F subunit [K04853]
cacna1fa (108265094): voltage-dependent L-type calcium channel subunit alpha-1D [K04853]
cacna1g (108274069): voltage-dependent T-type calcium channel subunit alpha-1G isoform X1 [K04854]
cacna1ha (108257368): voltage-dependent T-type calcium channel subunit alpha-1H [K04855]
108272343: voltage-dependent T-type calcium channel subunit alpha-1I [K04856]
108276491: voltage-dependent T-type calcium channel subunit alpha-1I isoform X2 [K04856]
cacna1sa (108254927): calcium channel, voltage-dependent, L type, alpha 1S subunit, a [K04857]
cacna1sb (108266034): calcium channel, voltage-dependent, L type, alpha 1S subunit, b isoform X2 [K04857]
108264659: voltage-dependent calcium channel subunit alpha-2/delta-1 isoform X1 [K04858]
cacna2d2b (108254802): voltage-dependent calcium channel subunit alpha-2/delta-2b [K04859]
cacna2d2a (108271986): voltage-dependent calcium channel subunit alpha-2/delta-2a isoform X1 [K04859]
cacna2d3 (108254724): voltage-dependent calcium channel subunit alpha-2/delta-3 [K04860]
cacna2d3a (108265794): voltage-dependent calcium channel subunit alpha-2/delta-3 isoform X1 [K04860]
cacna2d4b (108268693): voltage-dependent calcium channel subunit alpha-2/delta-4 isoform X1 [K04861]
cacnb1 (108260503): voltage-dependent L-type calcium channel subunit beta-1 isoform X1 [K04862]
cacnb2b (108267179): voltage-dependent L-type calcium channel subunit beta-2b [K04863]
cacnb2a (108268172): voltage-dependent L-type calcium channel subunit beta-2 isoform X1 [K04863]
cacnb3b (108275626): voltage-dependent L-type calcium channel subunit beta-4 [K04864]
cacnb4a (108266240): voltage-dependent L-type calcium channel subunit beta-4a isoform X1 [K04865]
cacnb4b (108272385): voltage-dependent L-type calcium channel subunit beta-4b isoform X1 [K04865]
cacng1a (108273131): calcium channel, voltage-dependent, gamma subunit 1a [K04866]
cacng1b (108274997): voltage-dependent calcium channel gamma-1 subunit [K04866]
108272395: voltage-dependent calcium channel gamma-2 subunit [K04867]
108275959: voltage-dependent calcium channel gamma-2 subunit [K04867]
cacng3a (108258515): voltage-dependent calcium channel gamma-3 subunit [K04868]
cacng3b (108274869): voltage-dependent calcium channel gamma-3 subunit [K04868]
cacng4b (108259704): calcium channel, voltage-dependent, gamma subunit 4b [K04869]
cacng4a (108273130): voltage-dependent calcium channel gamma-4 subunit [K04869]
cacng5a (108273128): calcium channel, voltage-dependent, gamma subunit 5a [K04870]
cacng5b (108275568): voltage-dependent calcium channel gamma-5 subunit [K04870]
cacng6b (108266843): voltage-dependent calcium channel gamma-6 subunit [K04871]
cacng6a (108272371): calcium channel, voltage-dependent, gamma subunit 6a isoform X1 [K04871]
cacng7b (108259712): voltage-dependent calcium channel gamma-7 subunit [K04872]
cacng8b (108255371): voltage-dependent calcium channel gamma-4 subunit [K04873]
cacng8a (108272562): calcium channel, voltage-dependent, gamma subunit 8a [K04873]
erbb2 (108273851): receptor tyrosine-protein kinase erbB-2 [K05083; EC 2.7.10.1]
erbb3a (108271615): receptor tyrosine-protein kinase erbB-3a isoform X1 [K05084; EC 2.7.10.1]
erbb3b (108276025): receptor tyrosine-protein kinase erbB-3b [K05084; EC 2.7.10.1]
108258402: receptor tyrosine-protein kinase erbB-4 [K05085; EC 2.7.10.1]
108258873: receptor tyrosine-protein kinase erbB-4 isoform X1 [K05085; EC 2.7.10.1]
108266386: receptor tyrosine-protein kinase erbB-4 isoform X1 [K05085; EC 2.7.10.1]
igf1ra (100304999): insulin-like growth factor 1a receptor [K05087; EC 2.7.10.1]
igf1rb (108271091): insulin-like growth factor 1b receptor [K05087; EC 2.7.10.1]
pdgfrb (108274697): platelet-derived growth factor receptor beta isoform X1 [K05089; EC 2.7.10.1]
100526732: macrophage colony-stimulating factor 1 receptor isoform X1 [K05090; EC 2.7.10.1]
csf1rb (108278893): macrophage colony-stimulating factor 1 receptor isoform X1 [K05090; EC 2.7.10.1]
kita (108258027): mast/stem cell growth factor receptor kita isoform X1 [K05091; EC 2.7.10.1]
kitb (108260969): KIT proto-oncogene, receptor tyrosine kinase b isoform X1 [K05091; EC 2.7.10.1]
flt3 (108256707): receptor-type tyrosine-protein kinase FLT3 isoform X1 [K05092; EC 2.7.10.1]
fgfr2 (108263349): fibroblast growth factor receptor 2 isoform X2 [K05093; EC 2.7.10.1]
108276549: fibroblast growth factor receptor homolog 1 [K05093; EC 2.7.10.1]
fgfr3 (108263592): fibroblast growth factor receptor 3 isoform X1 [K05094; EC 2.7.10.1]
fgfr4 (108279190): fibroblast growth factor receptor 4 isoform X1 [K05095; EC 2.7.10.1]
flt1 (108256487): vascular endothelial growth factor receptor 1 isoform X1 [K05096; EC 2.7.10.1]
kdrl (108269076): vascular endothelial growth factor receptor kdr-like [K05096; EC 2.7.10.1]
flt4 (108268674): vascular endothelial growth factor receptor 3 isoform X1 [K05097; EC 2.7.10.1]
kdr (108258084): vascular endothelial growth factor receptor 2 isoform X1 [K05098; EC 2.7.10.1]
met (108268944): hepatocyte growth factor receptor isoform X1 [K05099; EC 2.7.10.1]
epha2a (108271798): ephrin type-A receptor 2a [K05103; EC 2.7.10.1]
epha2b (108275834): ephrin type-A receptor 2 [K05103; EC 2.7.10.1]
tek (108260272): tyrosine-protein kinase receptor Tie-2 isoform X1 [K05121; EC 2.7.10.1]
ret (108262651): proto-oncogene tyrosine-protein kinase receptor Ret [K05126; EC 2.7.10.1]
108279200: vascular endothelial growth factor A [K05448]
vegfab (108280002): vascular endothelial growth factor Ab isoform X1 [K05448]
vegfaa (108280865): vascular endothelial growth factor A-A isoform X1 [K05448]
vegfd (108259562): vascular endothelial growth factor D isoform X1 [K05449]
vegfc (108263825): vascular endothelial growth factor C [K05449]
pdgfc (108269254): platelet-derived growth factor C isoform X1 [K05450]
pdgfd (108277755): platelet-derived growth factor D [K05450]
gdnfa (108276573): glial cell derived neurotrophic factor [K05452]
csf1a (108280990): macrophage colony-stimulating factor 1 [K05453]
igf1 (100305062): insulin-like growth factor I precursor [K05459]
hgfb (108264660): hepatocyte growth factor [K05460]
kitlga (108269259): kit ligand a [K05461]
kitlgb (108280131): kit ligand b [K05461]
efna3b (108254910): ephrin-A3b isoform X1 [K05462]
efna5b (108265807): ephrin-A5b isoform X1 [K05462]
si:dkey-246i14.3 (108269281): ephrin-A4 isoform X1 [K05462]
efna1b (108269829): ephrin-A1b [K05462]
108270832: ephrin-A2 isoform X1 [K05462]
efna3a (108272373): ephrin-A3 [K05462]
efna1a (108273217): ephrin-A1a isoform X1 [K05462]
efna2a (108277532): ephrin-A2 [K05462]
efna5a (108279071): ephrin-A5b [K05462]
angpt1 (108257334): angiopoietin 1 [K05465]
angpt2b (108256759): angiopoietin 2 [K05466]
angpt2a (108263134): angiopoietin 2 [K05466]
cdc25b (108263583): M-phase inducer phosphatase 2 isoform X1 [K05866; EC 3.1.3.48]
ppp3r1b (108258530): serine/threonine-protein phosphatase 2B regulatory subunit [K06268]
ppp3r1a (108263224): serine/threonine-protein phosphatase 2B regulatory subunit [K06268]
ikbkb (108265675): inhibitor of nuclear factor kappa-B kinase subunit beta isoform X1 [K07209; EC 2.7.11.10]
ikbkg (108275953): NF-kappa-B essential modulator [K07210]
zgc:55558 (108258948): GTPase KRas isoform X1 [K07827]
kras (108274959): GTPase KRas isoform X2 [K07827]
nras (100305071): GTPase NRas [K07828]
rras2 (108271356): ras-related protein R-Ras2 [K07830]
rras (108280565): ras-related protein R-Ras isoform X1 [K07830]
mrasb (100528485): Ras-related protein M-Ras [K07831]
mrasa (108266255): Ras-related protein M-Ras [K07831]
rap1b (100528315): ras-related protein Rap-1b [K07836]
rac2 (108276437): ras-related C3 botulinum toxin substrate 2 [K07860]
rac3a (108259609): ras-related C3 botulinum toxin substrate 3a [K07861]
rapgef2a (108260802): Rap guanine nucleotide exchange factor 2 [K08018]
108263426: Rap guanine nucleotide exchange factor 2 [K08018]
rapgef2b (108269045): Rap guanine nucleotide exchange factor 2 [K08018]
nf1b (108276969): neurofibromin 1 [K08052]
nf1a (108277815): neurofibromin 1 [K08052]
rasa2 (108264552): Ras GTPase-activating protein 2 [K08053]
tgfa (108271731): transforming growth factor, alpha [K08774]
araf (108255753): serine/threonine-protein kinase A-Raf isoform X1 [K08845; EC 2.7.11.1]
rasgrf2b (108255331): Ras-specific guanine nucleotide-releasing factor 2 [K12326]
rasgrf2a (108276977): Ras-specific guanine nucleotide-releasing factor 2 [K12326]
108261011: RAS guanyl-releasing protein 2 [K12361]
rasgrp2 (108279010): RAS guanyl-releasing protein 2 [K12361]
rasgrp3 (108269749): RAS guanyl-releasing protein 3 [K12362]
tgfb1b (108279384): transforming growth factor beta-1 proprotein [K13375]
tgfb1a (108280750): transforming growth factor, beta 1a [K13375]
tgfb5 (108268908): transforming growth factor beta-2 proprotein [K13376]
tgfb2 (108269996): transforming growth factor beta-2 proprotein [K13376]
tgfb3 (108270130): transforming growth factor beta-3 [K13377]
igf2b (100304637): insulin-like growth factor 2b [K13769]
igf2a (100528676): insulin-like growth factor 2a [K13769]
pla2g4ab (108257972): cytosolic phospholipase A2 [K16342; EC 3.1.1.4]
108269587: cytosolic phospholipase A2 zeta [K16342; EC 3.1.1.4]
108270284: cytosolic phospholipase A2 zeta [K16342; EC 3.1.1.4]
108270285: cytosolic phospholipase A2 zeta [K16342; EC 3.1.1.4]
pla2g4aa (108277761): cytosolic phospholipase A2 isoform X2 [K16342; EC 3.1.1.4]
rps6ka4 (108260350): ribosomal protein S6 kinase alpha-4 [K16510; EC 2.7.11.1]
pgfa (108258015): vascular endothelial growth factor A [K16859]
pgfb (108270479): vascular endothelial growth factor A [K16859]
nfatc3a (108259262): nuclear factor of activated T-cells, cytoplasmic 3 [K17333]
nfatc3b (108274982): nuclear factor of activated T-cells, cytoplasmic 3 [K17333]
pdgfba (108259423): myb-like protein Q isoform X3 [K17386]
map3k21 (108263591): mitogen-activated protein kinase kinase kinase 21 isoform X1 [K17534; EC 2.7.11.25]
dusp3b (108264270): dual specificity protein phosphatase 3b isoform X1 [K17614; EC 3.1.3.16, 3.1.3.48]
dusp3a (108274372): dual specificity protein phosphatase 3 [K17614; EC 3.1.3.16, 3.1.3.48]
ptpn5 (108259119): tyrosine-protein phosphatase non-receptor type 5 isoform X1 [K18018; EC 3.1.3.48]
fgf1a (100528431): putative fibroblast growth factor 1 [K18496]
fgf1b (108278801): fibroblast growth factor 1b [K18496]
fgf2 (108258196): fibroblast growth factor 2 isoform X1 [K18497]
prkcba (108258960): protein kinase C, beta a isoform X1 [K19662; EC 2.7.11.13]
prkcbb (108260780): protein kinase C beta type isoform X1 [K19662; EC 2.7.11.13]
prkcg (108266582): protein kinase C gamma type isoform X1 [K19663; EC 2.7.11.13]
dusp10 (108279227): dual specificity protein phosphatase 10 isoform X1 [K20216; EC 3.1.3.16, 3.1.3.48]
dusp1 (108268678): dual specificity protein phosphatase 1 [K21278; EC 3.1.3.16, 3.1.3.48]
dusp6 (108269200): dual specificity protein phosphatase 6 [K21946; EC 3.1.3.16, 3.1.3.48]
fgf6a (108269308): fibroblast growth factor 6a isoform X1 [K22428]
fgf23 (108279611): fibroblast growth factor 23 [K22428]
fgf19 (108270598): fibroblast growth factor 19 [K22603]
108259172: persephin [K25416]
